Phytohormones > ethylene > perception and signal transduction > protein kinase (CTR1)
Arabidopsis thaliana, MapMan bin assignment (Mercator4 X4, Ensembl Plants 39)

Identifier: 11.5.2.2
Parent bin: Phytohormones > ethylene > perception and signal transduction

Genes assigned to this bin (1):
- CTR1 (Protein kinase superfamily protein)
